Organism: Pontibacter korlensis X14-1T, genome GCF_000973725.1 (Bacteroidota); 10 of 12 orthologous groups of one pathway present.

- MetL1, Aspartate kinase (COG0527; EC 2.7.2.4): PKOR_RS01695 (WP_046308796.1, 816 aa), PKOR_RS10270 (WP_084694756.1, 424 aa), PKOR_RS12750 (WP_046311222.1, 443 aa)
- Asd, Aspartate-semialdehyde dehydrogenase (COG0136; EC 1.2.1.11): PKOR_RS07970 (WP_046310090.1, 329 aa)
- DapA, 4-hydroxy-tetrahydrodipicolinate synthase (COG0329; EC 4.3.3.7): PKOR_RS16775 (WP_046312266.1, 289 aa), PKOR_RS22905 (WP_046313740.1, 357 aa)
- DapB, 4-hydroxy-tetrahydrodipicolinate reductase (COG0289; EC 1.17.1.8): PKOR_RS17230 (WP_046312379.1, 238 aa)
- DapD, Tetrahydrodipicolinate N-succinyltransferase (COG2171; EC 2.3.1.117): PKOR_RS16470 (WP_046312179.1, 270 aa)
- AbgB, N-acetyldiaminopimelate deacetylase (COG1473; EC 3.5.1.47): PKOR_RS08705 (WP_046310212.1, 396 aa), PKOR_RS09870 (WP_046310450.1, 444 aa), PKOR_RS18930 (WP_046312746.1, 387 aa), PKOR_RS22950 (WP_046313755.1, 395 aa)
- DapF, Diaminopimelate epimerase (COG0253; EC 5.1.1.7): PKOR_RS08675 (WP_046314259.1, 259 aa)
- LysA, Diaminopimelate decarboxylase (COG0019; EC 4.1.1.20): PKOR_RS12745 (WP_235336288.1, 389 aa)
- LysX, LysW-2-aminoadipate ligase (COG0189; EC 6.3.2.43): PKOR_RS02635 (WP_046308985.1, 300 aa), PKOR_RS06475 (WP_046309814.1, 349 aa), PKOR_RS10120 (WP_046310519.1, 300 aa), PKOR_RS14030 (WP_046311539.1, 327 aa), PKOR_RS17865 (WP_046312484.1, 492 aa)
- Saccharopine reductase, EC 1.5.1.10 (COG1748): PKOR_RS10595 (WP_046310648.1, 449 aa)
Not found in this genome: ARO8 (COG1167), Lys2b (COG3320)

Pathway or system: Lysine biosynthesis.
